# RNA biosynthesis > RNA polymerase II-dependent transcription > transcription initiation > TFIIh basal transcription factor complex > core module > component TFB4

Organism: Cucumis sativus
Source: MapMan bin assignment (MapMan store resource 536)

Genes assigned to this bin (1):
- csav3_2g009350

Identifier: 15.3.3.5.1.6
Parent bin: RNA biosynthesis > RNA polymerase II-dependent transcription > transcription initiation > TFIIh basal transcription factor complex > core module
